One subsystem of Gut microbiome atlas model msp_0165, a genome-scale metabolic model of unclassified Lachnospiraceae (metagenomic species pangenome msp_0165): 18 reactions.
The model file names no subsystems; reactions are grouped by the subsystem or pathway that their identifiers have in BiGG, VMH, KEGG or MetaCyc, so a group may be only a fragment of its pathway.

reaction | equation | compartment | EC | gene rule | PMID
2-Oxoglutaramate amidohydrolase | H2O + 2-Oxoglutaramate => NH3 + 2-Oxoglutarate | cytosol | 3.5.1.3 | - | -
L-glutamate:NAD+ oxidoreductase (transaminating) | NADH + 2-Oxoglutarate + L-Glutamine + H+ => NAD + 2 L-Glutamate | cytosol | 1.4.1.14 | - | -
L-Glutamate:ammonia ligase (ADP-forming) | ATP + NH3 + L-Glutamate => ADP + Phosphate + L-Glutamine + H+ | cytosol | 6.3.1.2 | - | -
L-Glutamate:NADP+ oxidoreductase (transaminating) | NADPH + 2-Oxoglutarate + L-Glutamine + H+ => NADP + 2 L-Glutamate | cytosol | 1.4.1.13 | - | -
L-Alanine:2-oxoglutarate aminotransferase | 2-Oxoglutarate + L-Alanine <=> Pyruvate + L-Glutamate | cytosol | 2.6.1.2 | - | -
L-Alanine:glyoxylate aminotransferase | L-Alanine + Glyoxalate <=> Pyruvate + Glycine | cytosol | 2.6.1.44 | - | -
L-Alanine:NAD+ oxidoreductase (deaminating) | NADH + NH3 + Pyruvate + H+ => H2O + NAD + L-Alanine | cytosol | 1.4.1.1 | - | -
L-Aspartate:2-oxoglutarate aminotransferase | 2-Oxoglutarate + L-Aspartate <=> L-Glutamate + Oxaloacetate | cytosol | 2.6.1.1 | - | -
4-Aminobutanoate:2-oxoglutarate aminotransferase | 2-Oxoglutarate + GABA <=> L-Glutamate + 4-Oxobutanoate | cytosol | 2.6.1.19 | - | -
L-Glutamine amidohydrolase | H2O + L-Glutamine => NH3 + L-Glutamate | cytosol | 3.5.1.2, 3.5.1.38, 6.3.5.5 | - | -
L-aspartate:L-glutamine amido-ligase (AMP-forming) | H2O + ATP + L-Aspartate + L-Glutamine => PPi + AMP + L-Glutamate + L-Asparagine | cytosol | 6.3.5.4 | - | -
L-Glutamine:D-fructose-6-phosphate aminotransferase (hexose | L-Glutamine + D-fructose-6-phosphate => L-Glutamate + D-Glucosamine phosphate | cytosol | 2.6.1.16 | - | -
L-Glutamate:NADP+ oxidoreductase (deaminating) | NADPH + NH3 + 2-Oxoglutarate + H+ => H2O + NADP + L-Glutamate | cytosol | 1.4.1.3, 1.4.1.4 | - | -
2-Oxosuccinamate amidohydrolase | H2O + 2-Oxosuccinamate => NH3 + Oxaloacetate | cytosol | 3.5.1.3 | - | -
L-Aspartic acid:oxygen oxidoreductase (deaminating) | H2O + O2 + L-Aspartate => NH3 + H2O2 + Oxaloacetate | cytosol | 1.4.3.2, 1.4.3.16 | - | -
L-Aspartate:ammonia ligase (AMP-forming) | ATP + NH3 + L-Aspartate => PPi + AMP + L-Asparagine | cytosol | 6.3.1.1 | - | -
L-Citrulline:L-aspartate ligase (AMP-forming) | ATP + L-Aspartate + Citrulline <=> PPi + AMP + L-Argininosuccinate | cytosol | 6.3.4.5 | - | -
N-(L-Argininosuccinate) arginie-lyase | L-Argininosuccinate => L-Arginine + Fumarate | cytosol | 4.3.2.1 | - | -

Subsystem: Alanine, aspartate and glutamate metabolism